DTTP biosynthesis in Bordetella genomosp. 4

Class: Pyrimidine metabolism. Proteins placed by automatic annotation (unreviewed entries).

Member: thymidylate synthase (EC 2.1.1.45). Genes: thyA (CAL20_22175, A0A261TN09)
  dUMP + (6R)-5,10-methylene-5,6,7,8-tetrahydrofolate = 7,8-dihydrofolate + dTMP [RHEA:12104]
